Propanoate metabolism - Sinocyclocheilus rhinocerous
KEGG pathway srx00640
Organism: Sinocyclocheilus rhinocerous (Eukaryotes > Animals > Fishes > Cypriniformes)
Genes are placed on KEGG's reference pathway by orthology. The organism may not use every step.
Class: Metabolism > Carbohydrate metabolism

Propanoyl-CoA metabolism, propanoyl-CoA => succinyl-CoA (module M00741, complete in this genome)
Step 1: Propanoyl-CoA => (S)-Methylmalonyl-CoA. ATP + Propanoyl-CoA + HCO3- <=> ADP + Orthophosphate + (S)-Methylmalonyl-CoA (R01859, EC 6.4.1.3). Catalysed by propionyl-CoA carboxylase alpha subunit: pcca (107707835), 107719738; propionyl-CoA carboxylase beta subunit: 107709888, 107722577.
Step 2: (S)-Methylmalonyl-CoA <=> (R)-Methylmalonyl-CoA. (R)-Methylmalonyl-CoA <=> (S)-Methylmalonyl-CoA (R02765, EC 5.1.99.1). Catalysed by methylmalonyl-CoA/ethylmalonyl-CoA epimerase: 107736368, 107750491, 107755054.
Step 3: (R)-Methylmalonyl-CoA <=> Succinyl-CoA (R00833, EC 5.4.99.2). Catalysed by methylmalonyl-CoA mutase: 107726528, 107726757.

Malonate semialdehyde pathway, propanoyl-CoA => acetyl-CoA (module M00013, partly present)
Step 1: Propanoyl-CoA <=> Propenoyl-CoA. Electron-transferring flavoprotein + Propanoyl-CoA <=> Reduced electron-transferring flavoprotein + Propenoyl-CoA (R04432, EC 1.3.8.1). Catalysed by butyryl-CoA dehydrogenase: 107741687, 107758629. Alternatively: Propanoyl-CoA + Oxygen <=> Propenoyl-CoA + Hydrogen peroxide (R12356, EC 1.3.3.6). Catalysed by acyl-CoA oxidase: acox3 (107708257), acox1 (107715490).
Step 2: Propenoyl-CoA <=> 3-Hydroxypropionyl-CoA. 3-Hydroxypropionyl-CoA <=> Propenoyl-CoA + H2O (R03045, EC 4.2.1.17). Catalysed by enoyl-CoA hydratase: 107725439, echs1 (107743519); enoyl-CoA hydratase / 3-hydroxyacyl-CoA dehydrogenase / 3,2-trans-enoyl-CoA isomerase: ehhadh (107749878); enoyl-CoA hydratase / long-chain 3-hydroxyacyl-CoA dehydrogenase: 107721447, 107741851, 107752738.
Step 3: 3-Hydroxypropionyl-CoA => 3-Hydroxypropanoate. 3-Hydroxypropanoate + CoA <=> 3-Hydroxypropionyl-CoA + H2O (R03158, EC 3.1.2.4). Catalysed by 3-hydroxyisobutyryl-CoA hydrolase: 107714371, 107741945.
Step 4: 3-Hydroxypropanoate <=> 3-Oxopropanoate. Reaction R01608. No gene is listed for this step.
Step 5: 3-Oxopropanoate => Acetyl-CoA. 3-Oxopropanoate + CoA + NAD+ <=> Acetyl-CoA + CO2 + NADH + H+ (R00705, EC 1.2.1.18, 1.2.1.27). Catalysed by malonate-semialdehyde dehydrogenase (acetylating) / methylmalonate-semialdehyde dehydrogenase: 107732638, aldh6a1 (107739234). Alternatively: 3-Oxopropanoate + CoA + NADP+ <=> Acetyl-CoA + CO2 + NADPH + H+ (R00706, EC 1.2.1.18). Catalysed by malonate-semialdehyde dehydrogenase (acetylating) / methylmalonate-semialdehyde dehydrogenase: 107732638, aldh6a1.

Further reactions
Propanoyl-CoA <=> Propionyladenylate. Propionyladenylate + CoA <=> AMP + Propanoyl-CoA (R00926, EC 6.2.1.1, 6.2.1.17). Catalysed by acetyl-CoA synthetase: 107705687, 107716017, 107721403, acss2 (107726995), acss2l (107750908), 107754602; propionyl-CoA synthetase: 107749070, 107755903.
Propionyladenylate <=> Propanoate. ATP + Propanoate <=> Diphosphate + Propionyladenylate (R01354, EC 6.2.1.1, 6.2.1.17). Catalysed by acetyl-CoA synthetase: 107705687, 107716017, 107721403, acss2, acss2l, 107754602; propionyl-CoA synthetase: 107749070, 107755903.
Thiamin diphosphate + 2-Oxobutanoate => 2-(alpha-Hydroxypropyl)thiamine diphosphate. 2-Oxobutanoate + Thiamin diphosphate <=> 2-(alpha-Hydroxypropyl)thiamine diphosphate + CO2 (R10996, EC 1.2.4.4). Catalysed by 2-oxoisovalerate dehydrogenase E1 component subunit alpha: bckdha (107705067), 107758241; 2-oxoisovalerate dehydrogenase E1 component subunit beta: 107713906, bckdhb (107726253).
2-(alpha-Hydroxypropyl)thiamine diphosphate + Enzyme N6-(lipoyl)lysine <=> Enzyme N6-(S-propyldihydrolipoyl)lysine + Thiamin diphosphate (R10997, EC 1.2.4.4). Catalysed by 2-oxoisovalerate dehydrogenase E1 component subunit alpha: bckdha, 107758241; 2-oxoisovalerate dehydrogenase E1 component subunit beta: 107713906, bckdhb.
Enzyme N6-(S-propyldihydrolipoyl)lysine => Enzyme N6-(dihydrolipoyl)lysine + Propanoyl-CoA. Propanoyl-CoA + Enzyme N6-(dihydrolipoyl)lysine <=> CoA + Enzyme N6-(S-propyldihydrolipoyl)lysine (R10998, EC 2.3.1.168). Catalysed by 2-oxoisovalerate dehydrogenase E2 component (dihydrolipoyl transacylase): 107715105, 107715513, dbt (107757491).
Enzyme N6-(dihydrolipoyl)lysine => Enzyme N6-(lipoyl)lysine. Enzyme N6-(dihydrolipoyl)lysine + NAD+ <=> Enzyme N6-(lipoyl)lysine + NADH + H+ (R07618, EC 1.8.1.4). Catalysed by dihydrolipoyl dehydrogenase: dld (107752310), 107757756.
beta-Alanine <=> 3-Oxopropanoate. beta-Alanine + 2-Oxoglutarate <=> 3-Oxopropanoate + L-Glutamate (R00908, EC 2.6.1.19). Catalysed by 4-aminobutyrate aminotransferase / (S)-3-amino-2-methylpropionate transaminase: 107733848, 107738621.
Acetyl-CoA => Malonyl-CoA. ATP + Acetyl-CoA + HCO3- <=> ADP + Orthophosphate + Malonyl-CoA (R00742, EC 6.4.1.2). Catalysed by acetyl-CoA carboxylase / biotin carboxylase 2: acacb (107752147); acetyl-CoA carboxylase / biotin carboxylase 1: acaca (107730320), 107751257.
Malonyl-CoA => Acetyl-CoA. Malonyl-CoA <=> Acetyl-CoA + CO2 (R00233, EC 4.1.1.9). Catalysed by malonyl-CoA decarboxylase: mlycd (107738386), 107749322.
(S)-Methylmalonyl-CoA => Propanoyl-CoA. (S)-Methylmalonyl-CoA <=> Propanoyl-CoA + CO2 (R00923, EC 4.1.1.-). Catalysed by ethylmalonyl-CoA/methylmalonyl-CoA decarboxylase: 107726240.
(S)-Methylmalonate semialdehyde => Propanoyl-CoA. (S)-Methylmalonate semialdehyde + CoA + NAD+ <=> Propanoyl-CoA + CO2 + NADH + H+ (R00935, EC 1.2.1.27). Catalysed by malonate-semialdehyde dehydrogenase (acetylating) / methylmalonate-semialdehyde dehydrogenase: 107732638, aldh6a1.
Succinate <=> Succinyl-CoA. GTP + Succinate + CoA <=> GDP + Orthophosphate + Succinyl-CoA (R00432, EC 6.2.1.4). Catalysed by succinyl-CoA synthetase alpha subunit: 107730526, 107746879; succinyl-CoA synthetase beta subunit: 107705569, 107706648, 107729402, 107753779.
2-Hydroxybutanoic acid <=> 2-Oxobutanoate. 2-Hydroxybutanoic acid + NAD+ <=> 2-Oxobutanoate + NADH + H+ (R01000, EC 1.1.1.27). Catalysed by L-lactate dehydrogenase: ldha (107707550), 107709949, ldhba (107725606), 107732284, 107744904, 107754382.

Modules complete in this genome
Propanoyl-CoA metabolism, propanoyl-CoA => succinyl-CoA (M00741)
